# Nitrotoluene degradation - Chitinibacter fontanus
KEGG pathway cfon00633
Organism: Chitinibacter fontanus (Prokaryotes > Bacteria > Betaproteobacteria > Chitinibacter)
Derived from the reference map by orthology, which does not show that the pathway is active here.
Only part of this genome's gene assignments is listed here.
Class: Metabolism > Xenobiotics biodegradation and metabolism

Reactions
  Trinitrotoluene => 4-Hydroxylamino-2,6-dinitrotoluene. Trinitrotoluene + 2 NADPH + 2 H+ <=> 4-Hydroxylamino-2,6-dinitrotoluene + 2 NADP+ + H2O (R08014, EC 1.-.-.-). Catalysed by N-ethylmaleimide reductase: HZU75_06870.
  Trinitrotoluene => 4-Hydroxylamino-2,6-dinitrotoluene. Trinitrotoluene + 2 NADH + 2 H+ <=> 4-Hydroxylamino-2,6-dinitrotoluene + 2 NAD+ + H2O (R08017, EC 1.-.-.-). Catalysed by N-ethylmaleimide reductase: HZU75_06870.
  Trinitrotoluene => 2-Hydroxylamino-4,6-dinitrotoluene. Trinitrotoluene + 2 NADH + 2 H+ <=> 2-Hydroxylamino-4,6-dinitrotoluene + 2 NAD+ + H2O (R08042, EC 1.-.-.-). Catalysed by N-ethylmaleimide reductase: HZU75_06870.
